# Two-component system - Pseudolactococcus piscium
KEGG pathway lpk02020
Organism: Pseudolactococcus piscium (Prokaryotes > Bacteria > Bacilli > Pseudolactococcus)
Genes are placed on KEGG's reference pathway by orthology. The organism may not use every step.
Class: Environmental Information Processing > Signal transduction

Two-component signal transduction systems enable bacteria to sense, respond, and adapt to changes in their environment or in their intracellular state. Each two-component system consists of a sensor protein-histidine kinase (HK) and a response regulator (RR). In the prototypical two-component pathway, the sensor HK phosphorylates its own conserved His residue in response to a signal(s) in the environment. Subsequently, the phosphoryl group of HK is transferred onto a specific Asp residue on the RR. The activated RR can then effect changes in cellular physiology, often by regulating gene expression. Two-component pathways thus often enable cells to sense and respond to stimuli by inducing changes in transcription.

[Interactions and regulation (reference wiring, genes placed by orthology)]
- kdpE induces expression of kdpA, kdpB and kdpC.
- Bacitracin/Ramoplanin A2/Vancomycin is linked to tcsK (relation type not given).
- tcsK activates tcsR by phosphorylation.
- tcsR induces expression of tcsK and tcsR.
- yycG activates yycF by phosphorylation.
- Bacitracin is linked to the complex of bceB + bceA (relation type not given).
- sigL induces expression of pilA.
- ciaH inhibits ciaR.
- ciaR induces expression of ciaR and ciaH.
- arlS activates arlR by phosphorylation.
- LACPI_2077 [agrC] activates LACPI_2076 [agrA] by phosphorylation.
- yesM activates yesN by phosphorylation.
- bceB activates bseS.
- bseS activates bseR by phosphorylation.
- bseR induces expression of bceA and bceB.

[Genes]
- pstS1 (LACPI_1569): Phosphate transport system phosphate-binding protein 1 PstS1 [K02040]
- pstS2 (LACPI_1570): Phosphate transport system phosphate-binding protein 2 PstS2 [K02040]
- htrA (LACPI_2239): Serine protease HtrA [K04771; EC 3.4.21.107]
- kdpE (LACPI_1315): KDP operon transcriptional regulatory protein KdpE [K07667]
- kdpA (LACPI_1314): Potassium-transporting ATPase subunit A KdpA [K01546]
- kdpB (LACPI_1313): Potassium-transporting ATPase subunit B KdpB [K01547; EC 7.2.2.6]
- kdpC (LACPI_1312): Potassium-transporting ATPase subunit C KdpC [K01548]
- yycG (LACPI_1725): Sensor histidine kinase YycG [K07652; EC 2.7.13.3]
- yycF (LACPI_1724): Transcriptional regulatory protein YycF [K07668]
- dnaA (LACPI_0001): Chromosomal replication initiator protein DnaA [K02313]
- bceB (LACPI_1176): Bacitracin export permease protein BceB [K19084]
- bceA (LACPI_1175): Bacitracin export ATP-binding protein BceA [K19083]
- bseS (LACPI_1178): Signal transduction histidine kinase BseS [K19081; EC 2.7.13.3]
- bseR (LACPI_1177): Response regulator protein BseR [K19082]
- dltA (LACPI_1278): D-alanine--poly(phosphoribitol) ligase subunit 1 DltA [K03367; EC 6.1.1.13]
- dltB (LACPI_1279): D-alanyl transfer protein DltB [K03739]
- dltC (LACPI_1280): D-alanine--poly(phosphoribitol) ligase subunit 2 DltC [K14188; EC 6.1.1.13]
- dltD (LACPI_1281): Poly(glycerophosphate chain) D-alanine transfer protein DltD [K03740]
- mprF (LACPI_0547): Phosphatidylglycerol lysyltransferase MprF [K14205; EC 2.3.2.3]
- ciaH (LACPI_1444): Two component system sensor histidine kinase CiaH [K14982; EC 2.7.13.3]
- ciaR (LACPI_1445): Two component system response regulator CiaR [K14983]
- LACPI_0846: Putative D-alanyl-D-alanine carboxypeptidase [K07260; EC 3.4.17.14]
- arlS (LACPI_2001): Putative signal transduction histidine-protein kinase ArlS [K18940; EC 2.7.13.3]
- arlR (LACPI_2002): Putative response regulator ArlR [K18941]
- citC (LACPI_1076): [Citrate [pro-3S]-lyase] ligase CitC [K01910; EC 6.2.1.22]
- citD (LACPI_1077): Citrate lyase gamma subunit CitD [K01646]
- citE (LACPI_1078): Citrate lyase beta subunit CitE [K01644; EC 4.1.3.34]
- citF (LACPI_1079): Citrate lyase alpha subunit CitF [K01643; EC 2.8.3.10]
- LACPI_1080: Bifunctional protein citXG [K13927; EC 2.7.7.61, 2.4.2.52]
- citM (LACPI_1074): Oxaloacetate decarboxylase CitM [K00027; EC 1.1.1.38]
- maeE (LACPI_1169): NAD-dependent malic enzyme MaeE [K00027; EC 1.1.1.38]
- mleP (LACPI_0665): Malate/Na+ symporter MleP [K11616]
- cimH (LACPI_1075): Citrate/malate transporter CimH [K11616]
- maeN (LACPI_1168): Na-malate symporter MaeN [K11616]
- LACPI_2077: Signal transduction protein [K07706; EC 2.7.13.3]
- LACPI_2076: Accessory gene regulator protein A [K07707]
- comX1 (LACPI_0021): Putative competence-specific sigma factor ComX [K12296]
- comX2 (LACPI_1621): Putative competence-specific sigma factor ComX [K12296]
- yacG (LACPI_0014): Beta-lactamase-type transpeptidase YacG [K01467; EC 3.5.2.6]
- tcsK (LACPI_1591): Two-component sensor protein kinase TcsK [K11617; EC 2.7.13.3]
- tcsR (LACPI_1590): Two component transcriptional regulator TcsR [K11618]
- LACPI_1999: Nitrogen regulatory protein P-II 1 [K04751]
- glnA (LACPI_0362): Glutamine synthetase, type I [K01915; EC 6.3.1.2]
- LACPI_0363: Glutamine synthetase, type III [K01915; EC 6.3.1.2]
- LACPI_0520: Acetyl-CoA acetyltransferase [K00626; EC 2.3.1.9]
- sigL (LACPI_0183): RNA polymerase sigma-54 factor SigL [K03092]
- pilA (LACPI_0073): Type IV pilin PilA [K02650]
- yesM (LACPI_1767): Two-component sensor histidine kinase YesM [K07718; EC 2.7.13.3]
- yesN (LACPI_1766): Two-component response regulator YesN [K07720]
- LACPI_1561: Putative UDP-N-acetylglucosamine 2-epimerase [K01791; EC 5.1.3.14]
